One subsystem of Hypericibacter-adhaerens (paromita98/RECONSTRUCTION-OF-GENOME-SCALE-METABOLIC-MODEL), a genome-scale metabolic model of Hypericibacter adhaerens: 9 reactions.

reaction | equation | compartment | EC | gene rule | PMID
Androsterone:NAD+ oxidoreductase | NAD + Androsterone <=> H+ + NADH + Androstanedione | cytosol | 1.1.1.213 | - | -
Androsterone:NADP+ oxidoreductase | NADP + Androsterone <=> H+ + NADPH + Androstanedione | cytosol | 1.1.1.213 | - | -
3alpha,7alpha-Dihydroxy-5beta-cholestane:NAD+ oxidoreductase (B-specific) | NAD + 5beta-Cholestane-3alpha,7alpha-diol <=> H+ + NADH + 7alpha-Hydroxy-5beta-cholestan-3-one | cytosol | 1.1.1.213 | - | -
3alpha,7alpha-Dihydroxy-5beta-cholestane:NADP+ oxidoreductase (B-specific) | NADP + 5beta-Cholestane-3alpha,7alpha-diol <=> H+ + NADPH + 7alpha-Hydroxy-5beta-cholestan-3-one | cytosol | 1.1.1.213 | - | -
3alpha,7alpha,12alpha-Trihydroxy-5beta-cholestane:NAD+ oxidoreductase (B-specific) | NAD + 3alpha,7alpha,12alpha-Trihydroxycoprostane <=> H+ + NADH + 7alpha,12alpha-Dihydroxy-5beta-cholestan-3-one | cytosol | 1.1.1.213 | - | -
3alpha,7alpha,12alpha-Trihydroxy-5beta-cholestane:NADP+ oxidoreductase (B-specific) | NADP + 3alpha,7alpha,12alpha-Trihydroxycoprostane <=> H+ + NADPH + 7alpha,12alpha-Dihydroxy-5beta-cholestan-3-one | cytosol | 1.1.1.213 | - | -
3alpha-hydroxy-5alpha-pregnan-20-one:NADP+ 3-oxidoreductase(A-specific) | H+ + NADPH + 5alpha-Pregnane-3,20-dione <=> NADP + 3-alpha-OH DHP | cytosol | 1.1.1.213 | - | -
3alpha,21-dihydroxy-5alpha-pregnan-20-one:NADP+ 3-oxidoreductase(A-specific) | H+ + NADPH + Allopregnane-21-ol-3,20-dione <=> NADP + 5-alpha-THDOC | cytosol | 1.1.1.213 | - | -
5alpha-pregnane-3alpha,20alpha-diol:NADP+ oxidoreductase(A-specific) | H+ + NADPH + Allopregnan-20alpha-ol-3-one <=> NADP + Allopregnane-3alpha,20alpha-diol | cytosol | 1.1.1.213 | - | -

Subsystem: backdoor pathway of androgen biosynthesis